Organism: Theobroma cacao

Inferred computationally, by protein orthology, from the curated rice pathway; names of forms and residue numbers follow that pathway's proteins.

Steps (the source gives no order):

(1) trans-zeatin+UDP-D-glucose->trans-zeatin-7-N-glucoside+UDP
Equation: trans-zeatin + UDP-Glc → trans-zeatin-7-N-glucoside + UDP
Takes place in: cytosol
Where:
  UDP-Glc = UDP-alpha-D-glucose(2-)

(2) dihydrozeatin+UDP-D-glucose->dihydrozeatin-7-N-dihydrozeatin+UDP
Equation: dihydrozeatin + UDP-Glc → dihydrozeatin-7-N-dihydrozeatin + UDP
Takes place in: cytosol

(3) isopentenyladenine+UDP-D-glucose->isopentenyladenine-7-N-glucoside+UDP
Equation: isopentenyladenine + UDP-Glc → isopentenyladenine-7-N-glucoside + UDP
Takes place in: cytosol
Where:
  isopentenyladenine = N(6)-dimethylallyladenine

(4) benzyladenine+UDP-D-glucose->benzyladenine-7-N-glucoside+UDP
Equation: benzyladenine + UDP-Glc → benzyladenine-7-N-glucoside + UDP
Takes place in: cytosol
Where:
  benzyladenine = N-benzyladenine

(5) kinetin+UDP-D-glucose->kinetin-7-N-glucoside+UDP
Equation: kinetin + UDP-Glc → kinetin-7-N-glucoside + UDP
Takes place in: cytosol

(6) cis-zeatin+UDP-D-glucose->cis-zeatin-7-N-glucoside+UDP
Equation: cis-zeatin + UDP-Glc → cis-zeatin-7-N-glucoside + UDP
Takes place in: cytosol
Catalysed by: UDP glucosyltransferase, hexosyltransferase activity (EC 2.4.1)
Where:
  UDP glucosyltransferase = any of Homologues of cytokinin-N-glucosyltransferase (LOC_OS07G13800.1), Homologues of UDP-glucoronosyl and UDP-glucosyl transferase domain containing protein (LOC_OS07G13770.1), TCM_022340
  Homologues of cytokinin-N-glucosyltransferase (LOC_OS07G13800.1) = any of TCM_042641, TCM_041745, TCM_041727, TCM_042640, TCM_041715, TCM_042636, TCM_041725
  Homologues of UDP-glucoronosyl and UDP-glucosyl transferase domain containing protein (LOC_OS07G13770.1) = any of TCM_042641, TCM_041745, TCM_041727, TCM_041715, TCM_042636, TCM_041725

(7) trans-zeatin-O-glucoside+UDP-D-glucose->trans-zeatin-O-glucoside-7-N-glucoside+UDP
Equation: trans-zeatin-O-glucoside + UDP-Glc → trans-zeatin-O-glucoside-7-N-glucoside + UDP
Takes place in: cytosol

Genes (8): TCM_022340, TCM_041715, TCM_041725, TCM_041727, TCM_041745, TCM_042636, TCM_042640, TCM_042641

These steps make up the pathway: Cytokinins 7-N-glucoside biosynthesis
Plant Reactome R-TCA-1119292; GO: cytokinin biosynthetic process (GO:0009691)

Parent pathway: Hormone signaling, transport, and metabolism